Organism: Plasmodium vivax Sal-1. Proteins placed by automatic annotation (unreviewed entries).

Sub-pathway: S-adenosyl-L-methionine from L-methionine
Step 1 of 1: methionine adenosyltransferase (EC 2.5.1.6). Genes: PVX_099525 (A5K6T7)
  L-methionine + ATP + H2O = S-adenosyl-L-methionine + phosphate + diphosphate [RHEA:21080]

Pathway: S-adenosyl-L-methionine biosynthesis (amino-acid biosynthesis) in Plasmodium vivax Sal-1.
